# RNA polymerase - Rubellicoccus peritrichatus
KEGG pathway puo03020
Organism: Rubellicoccus peritrichatus (Prokaryotes > Bacteria > Verrucomicrobiota > Rubellicoccus)
Genes are placed on KEGG's reference pathway by orthology. The organism may not use every step.
Class: Genetic Information Processing > Transcription

Genes
  rpoB (RZN69_19900): DNA-directed RNA polymerase subunit beta [K03043; EC 2.7.7.6]
  rpoC (RZN69_19895): DNA-directed RNA polymerase subunit beta' [K03046; EC 2.7.7.6]
  RZN69_10460: DNA-directed RNA polymerase subunit alpha [K03040; EC 2.7.7.6]
  RZN69_15405: DNA-directed RNA polymerase subunit omega [K03060; EC 2.7.7.6]
